Glyoxylate cycle in Streptomonospora salina

Class: Carbohydrate metabolism. Proteins placed by automatic annotation (unreviewed entries).

Sub-pathway: (S)-malate from isocitrate
Step 2 of 2: malate synthase (EC 2.3.3.9). Genes: HNR25_000934 (A0A841E7V5)
  glyoxylate + acetyl-CoA + H2O = (S)-malate + CoA + H(+) [RHEA:18181]
